Selenocysteinyl-tRNA(Sec) biosynthesis in Buttiauxella brennerae ATCC 51605

Class: Aminoacyl-tRNA biosynthesis. Proteins placed by automatic annotation (unreviewed entries).

Sub-pathway: L-seryl-tRNA(Sec) from L-serine and tRNA(Sec)
Step 1 of 1: serine--tRNA ligase (EC 6.1.1.11). Genes: serS (M975_0801, A0A1B7IWC8)
  tRNA(Sec) + L-serine + ATP = L-seryl-tRNA(Sec) + AMP + diphosphate + H(+) [RHEA:42580]
  tRNA(Ser) + L-serine + ATP = L-seryl-tRNA(Ser) + AMP + diphosphate + H(+) [RHEA:12292]

Sub-pathway: selenocysteinyl-tRNA(Sec) from L-seryl-tRNA(Sec) (bacterial route)
Step 1 of 1: L-seryl-tRNA(Sec) selenium transferase (EC 2.9.1.1). Genes: selA (M975_3578, A0A1B7IHM2)
  L-seryl-tRNA(Sec) + selenophosphate + H(+) = L-selenocysteinyl-tRNA(Sec) + phosphate [RHEA:22728]
